Organism: Olea europaea
Source: MapMan bin assignment (PLAZA 5.0)

Genes assigned to this bin (1):
- Oeu024555.1

MapMan bin: Lipid metabolism > fatty acid biosynthesis > acetyl-CoA carboxylation > monomeric acetyl-CoA carboxylase
Identifier: 5.1.3.1
Parent bin: Lipid metabolism > fatty acid biosynthesis > acetyl-CoA carboxylation
